One subsystem of Corynebacterium-Pseudopelargi (paromita98/RECONSTRUCTION-OF-GENOME-SCALE-METABOLIC-MODEL), a genome-scale metabolic model of Corynebacterium pseudopelargi: 4 reactions.

1. D-fructose-1,6-bisphosphate D-glyceraldehyde-3-phosphate-lyase (glycerone-phosphate-forming), EC 4.1.2.13, 4.1.2.7
   D-fructose-1,6-bisphosphate <-> Glycerone-phosphate + Glyceraldehyde3-phosphate  (cytosol)
   KEGG R01068; MetaNetX MNXR99459

2. Sedoheptulose 1,7-bisphosphate D-glyceraldehyde-3-phosphate-lyase, EC 4.1.2.13, 4.1.2.7
   Sedoheptulose 1,7-bisphosphate <-> Glycerone-phosphate + D-Erythrose4-phosphate  (cytosol)
   KEGG R01829; MetaNetX MNXR99461

3. D-Fructose 1-phosphate D-glyceraldehyde-3-phosphate-lyase, EC 4.1.2.13, 4.1.2.7
   D-fructose-1-phosphate <-> Glycerone-phosphate + D-Glyceraldehyde  (cytosol)
   KEGG R02568; MetaNetX MNXR99460

4. beta-D-fructose-1,6-bisphosphate D-glyceraldehyde-3-phosphate-lyase (glycerone-phosphate-forming), EC 4.1.2.13, 4.1.2.7
   1,6-di-O-phosphonato-beta-D-fructofuranose <-> Glycerone-phosphate + Glyceraldehyde3-phosphate  (cytosol)

Subsystem: sedoheptulose bisphosphate bypass